Fatty acid beta-oxidation in Thermomonas fusca

Class: Lipid metabolism. Proteins placed by automatic annotation (unreviewed entries).

Member: long-chain-acyl-CoA dehydrogenase (EC 1.3.8.8); medium-chain acyl-CoA dehydrogenase (EC 1.3.8.7). Genes: E5S66_03910 (A0A5R9PI19)
  a long-chain 2,3-saturated fatty acyl-CoA + oxidized [electron-transfer flavoprotein] + H(+) = a long-chain (2E)-enoyl-CoA + reduced [electron-transfer flavoprotein] [RHEA:17721]
  a medium-chain 2,3-saturated fatty acyl-CoA + oxidized [electron-transfer flavoprotein] + H(+) = a medium-chain (2E)-enoyl-CoA + reduced [electron-transfer flavoprotein] [RHEA:14477]
Member: 3-hydroxyacyl-CoA dehydrogenase (EC 1.1.1.35). Genes: E5S66_04600 (A0A5R9PFN0), E5S66_07470 (A0A5R9PHW2)
  a (3S)-3-hydroxyacyl-CoA + NAD(+) = a 3-oxoacyl-CoA + NADH + H(+) [RHEA:22432]
